One subsystem of AGORA2 Enterobacter aerogenes ERR2221162, a genome-scale metabolic model of Enterobacter aerogenes ERR2221162, version 2.01: 5 reactions and 7 genes.

1. Choline-TMA lyase, EC 4.3.99.4
   Choline → Acetaldehyde + trimethylamine  (cytosol)

2. 2,3-dihydroxybenzoate adenylate synthase, EC 2.7.7.58
   2,3-Dihydroxybenzoate + ATP + H+ → (2,3-Dihydroxybenzoyl)adenylate + Diphosphate  (cytosol)
   Genes: ERR2221162.contigs.RAST.CDS.1867
   MetaNetX MNXR1543

3. Malonate decarboxylase, EC 4.1.1.89
   Malonate + H+ → Acetate + CO2  (cytosol)
   Genes: ERR2221162.contigs.RAST.CDS.1661 and ERR2221162.contigs.RAST.CDS.1660 and ERR2221162.contigs.RAST.CDS.1664 and unknown gene and ERR2221162.contigs.RAST.CDS.1662 and unknown genes
   MetaNetX MNXR8903

4. NADPH protein-disulfide oxidoreductase
   NADP+ + Protein dithiol ⇌ H+ + NADPH + Protein disulfide  (cytosol)
   Genes: ERR2221162.contigs.RAST.CDS.561
   MetaNetX MNXR7442

5. Peptide-methionine thioredoxin-disulfide S-oxidoreductase
   H2O + Peptide-L-methionine + Oxidized thioredoxin ⇌ Peptide-L-methionine (R)-S-oxide + Reduced thioredoxin  (cytosol)
   Genes: ERR2221162.contigs.RAST.CDS.2276
   MetaNetX MNXR85179

Subsystem: Others